Organism: Candidatus Nitrosymbiomonas proteolyticus, genome GCA_017347465.1 (Other_Bacteria); 6 of 10 orthologous groups of one pathway present.

- AcoB, Pyruvate/2-oxoglutarate/acetoin dehydrogenase complex, dehydrogenase (E1) component, beta subunit (COG0022; EC 1.2.4.1): NPRO_05020 (BBO22907.1, 655 aa), NPRO_13390 (BBO23744.1, 337 aa), NPRO_13450 (BBO23750.1, 345 aa)
- AceF, Pyruvate/2-oxoglutarate dehydrogenase complex, dihydrolipoamide acyltransferase (E2) component (COG0508; EC 2.3.1.12): NPRO_03020 (BBO22707.1, 397 aa), NPRO_21250 (BBO24530.1, 424 aa), NPRO_22780 (BBO24683.1, 407 aa)
- PorA, Pyruvate:ferredoxin oxidoreductase or related 2-oxoacid:ferredoxin oxidoreductase, alpha subunit (COG0674; EC 1.2.7.1): NPRO_12970 (BBO23702.1, 598 aa)
- PorB, Pyruvate:ferredoxin oxidoreductase or related 2-oxoacid:ferredoxin oxidoreductase, beta subunit (COG1013; EC 1.2.7.1): NPRO_12960 (BBO23701.1, 351 aa)
- PorG, Pyruvate:ferredoxin oxidoreductase or related 2-oxoacid:ferredoxin oxidoreductase, gamma subunit (COG1014; EC 1.2.7.1): NPRO_12970 (BBO23702.1, 598 aa)
- AcoA, TPP-dependent pyruvate or acetoin dehydrogenase subunit alpha (COG1071; EC 1.2.4.1): NPRO_05020 (BBO22907.1, 655 aa), NPRO_13400 (BBO23745.1, 376 aa), NPRO_13460 (BBO23751.1, 338 aa)
Not found in this genome: PorD (COG1144), PflD (COG1882), AceE (COG2609), PDC1 (COG3961)

Pathway or system: Pyruvate oxidation.
